Heparin biosynthesis in Xiphophorus maculatus

Class: Glycan metabolism. Proteins placed by automatic annotation (unreviewed entries).

Member: heparosan-N-sulfate-glucuronate 5-epimerase (EC 5.1.3.17). Genes: ENSXMAG00000024396.1 (A0A3B5RCD5)
  [heparosan-N-sulfate](n) = [heparan-N-sulfate](n) [RHEA:20197]
Member: [heparan sulfate]-glucosamine N-sulfotransferase (EC 2.8.2.8). Genes: ENSXMAG00000008661.2 (M4A2K2)
  alpha-D-glucosaminyl-[heparan sulfate](n) + 3'-phosphoadenylyl sulfate = N-sulfo-alpha-D-glucosaminyl-[heparan sulfate](n) + adenosine 3',5'-bisphosphate + 2 H(+) [RHEA:21980]
Other members. Genes: ENSXMAG00000015102.2 (M4AL05), ENSXMAG00000017808.2 (M4ATR9)
